Pentose phosphate pathway in Vibrio hangzhouensis

Class: Carbohydrate degradation. Proteins placed by automatic annotation (unreviewed entries).

Sub-pathway: D-ribose 5-phosphate from D-ribulose 5-phosphate (non-oxidative stage)
Step 1 of 1: ribose-5-phosphate isomerase (EC 5.3.1.6). Genes: rpiA (SAMN04488244_12629, A0A1H6BV47)
  aldehydo-D-ribose 5-phosphate = D-ribulose 5-phosphate [RHEA:14657]

Sub-pathway: D-glyceraldehyde 3-phosphate and beta-D-fructose 6-phosphate from D-ribose 5-phosphate and D-xylulose 5-phosphate (non-oxidative stage)
Step 2 of 3: transaldolase (EC 2.2.1.2). Genes: tal (SAMN04488244_13226, A0A1H6C715)
  D-sedoheptulose 7-phosphate + D-glyceraldehyde 3-phosphate = D-erythrose 4-phosphate + beta-D-fructose 6-phosphate [RHEA:17053]

Sub-pathway: D-ribulose 5-phosphate from D-glucose 6-phosphate (oxidative stage)
Step 1 of 3: glucose-6-phosphate dehydrogenase (NADP(+)) (EC 1.1.1.49); glucose-6-phosphate dehydrogenase [NAD(P)(+)] (EC 1.1.1.363). Genes: zwf (SAMN04488244_13116, A0A1H6C4W7)
  D-glucose 6-phosphate + NADP(+) = 6-phospho-D-glucono-1,5-lactone + NADPH + H(+) [RHEA:15841]
Step 3 of 3: phosphogluconate dehydrogenase (NADP(+)-dependent, decarboxylating) (EC 1.1.1.44). Genes: SAMN04488244_13117 (A0A1H6C4X1)
  6-phospho-D-gluconate + NADP(+) = D-ribulose 5-phosphate + CO2 + NADPH [RHEA:10116]
